A KEGG organism pathway
Organism: Corynebacterium humireducens (Prokaryotes > Bacteria > Actinomycetota > Corynebacterium)
Derived from the reference map by orthology, which does not show that the pathway is active here.

## Reactions
* 2-Bromomaleylacetate => 2-Maleylacetate. 2-Bromomaleylacetate + NADH + H+ <=> 2-Maleylacetate + NAD+ + Bromide (R07781, EC 1.3.1.32). Catalysed by maleylacetate reductase: B842_00270.
* 3-Fluorocatechol => 2-Fluoro-cis,cis-muconate. 3-Fluorocatechol + Oxygen <=> 2-Fluoro-cis,cis-muconate (R08114, EC 1.13.11.1). Catalysed by catechol 1,2-dioxygenase: B842_10205.
* 4-Fluorocatechol => 3-Fluoro-cis,cis-muconate. 4-Fluorocatechol + Oxygen <=> 3-Fluoro-cis,cis-muconate (R08115, EC 1.13.11.1). Catalysed by catechol 1,2-dioxygenase: B842_10205.
* 3-Fluoro-cis,cis-muconate <=> 4-Fluoromuconolactone (R08116, EC 5.5.1.1). Catalysed by muconate cycloisomerase: B842_10200.

Name of this pathway: Fluorobenzoate degradation - Corynebacterium humireducens
KEGG pathway chm00364
Class: Metabolism > Xenobiotics biodegradation and metabolism
